Organism: Aliidiomarina iranensis. Proteins placed by automatic annotation (unreviewed entries).

Sub-pathway: thiamine diphosphate from thiamine phosphate
Step 1 of 1: thiamine-phosphate kinase (EC 2.7.4.16). Genes: thiL (CWE08_08235, A0A432VV89)
  thiamine phosphate + ATP = thiamine diphosphate + ADP [RHEA:15913]

Pathway: thiamine diphosphate biosynthesis (cofactor biosynthesis) in Aliidiomarina iranensis.
